PH01000060G1850 targets
Phyllostachys heterocycla, PlantRegMap

Method: promoter motif matches that lie in conserved elements or pass the FunTFBS conservation filter

Targets with a functional binding site (FunTFBS) (10):
PH01003377G0140, PH01000108G1510, PH01000463G0930, PH01000304G1020, PH01000507G0790, PH01001600G0410, PH01001050G0490, PH01000632G0360, PH01001726G0330, PH01000673G0630

Targets with a motif in a conserved element (44):
PH01000775G0490, PH01005704G0040, PH01002800G0110, PH01000102G1270, PH01000232G0360, PH01000963G0320, PH01000836G0270, PH01004638G0050, PH01000036G0130, PH01002018G0330, PH01000520G0320, PH01001660G0090, PH01000284G0970, PH01001132G0230, PH01000254G0890, PH01000633G0070, PH01001938G0370, PH01001447G0260, PH01001295G0060, PH01000028G2160, PH01000106G0210, PH01003461G0070, PH01000033G2170, PH01000002G2660, PH01000022G2350,
PH01003181G0010, PH01002147G0070, PH01000059G1420, PH01004341G0010, PH01008767G0010, PH01003670G0190, PH01002127G0260, PH01000260G1190, PH01004832G0100, PH01001002G0150, PH01000030G1000, PH01000118G0850, PH01002935G0050, PH01000050G0500, PH01000000G2220, PH01001599G0350, PH01001397G0220, PH01000637G0360, PH01001962G0210
